Type II secretion/Type IV pili in Rhizobium johnstonii 3841

Genome GCF_000009265.1 (Alphaproteobacteria); 1 of 27 orthologous groups present.

- PilF, Type IV pilus assembly pilotin PilF, contains TPR repeats (COG3063): RL_RS02405 (WP_011650249.1, 643 aa), RL_RS21305 (WP_011653538.1, 289 aa), RL_RS32665 (WP_041936940.1, 642 aa), RL_RS32815 (WP_011655329.1, 663 aa), RL_RS36050 (WP_011649385.1, 651 aa)
Not found in this genome: EpsS (COG6003), FimT (COG4970), GspC (COG3031), GspD (COG1450), GspE (COG2804), GspF (COG1459), GspL (COG4972), GspM (COG3166), GspN (COG6001), GspO (COG1989), GspO (COG2165), GspS (COG6002), ComE (COG4796), PulJ (COG4795), PilO (COG3167), FimV (COG3170), PilA (COG4969), PilE (COG4968), PilJ (COG6004), PilT (COG2805), PilV (COG4967), PilW (COG4966), PilX (COG4726), PilY1 (COG3419), PilX2 (COG6006), PilY2 (COG6005)
